Molybdopterin biosynthesis in Dorcoceras hygrometricum

Class: Cofactor biosynthesis. Proteins placed by automatic annotation (unreviewed entries).

Member: molybdopterin synthase (EC 2.8.1.12). Genes: F511_05728 (A0A2Z7B9G6)
  2 [molybdopterin-synthase sulfur-carrier protein]-C-terminal-Gly-aminoethanethioate + cyclic pyranopterin phosphate + H2O = molybdopterin + 2 [molybdopterin-synthase sulfur-carrier protein]-C-terminal Gly-Gly + 2 H(+) [RHEA:26333]
Member: molybdopterin molybdotransferase (EC 2.10.1.1); molybdopterin adenylyltransferase (EC 2.7.7.75). Genes: F511_21097 (A0A2Z7BEL9)
  adenylyl-molybdopterin + molybdate = Mo-molybdopterin + AMP + H(+) [RHEA:35047]
  molybdopterin + ATP + H(+) = adenylyl-molybdopterin + diphosphate [RHEA:31331]
Member: GTP 3',8-cyclase (EC 4.1.99.22). Genes: F511_08511 (A0A2Z7A0N9)
  GTP + AH2 + S-adenosyl-L-methionine = (8S)-3',8-cyclo-7,8-dihydroguanosine 5'-triphosphate + 5'-deoxyadenosine + L-methionine + A + H(+) [RHEA:49576]
Other members. Genes: F511_08512 (A0A2Z7A7N8), F511_25156 (A0A2Z7CDX4)
